Glyoxylate and dicarboxylate metabolism in Paeniclostridium sordellii JGS444
Subsystem of AGORA2 Paeniclostridium sordellii JGS444, a genome-scale metabolic model of Paeniclostridium sordellii JGS444, version 2.01. It holds 7 reactions and 5 genes.
Reactions are grouped by the subsystem they have in other AGORA2 strains.

- glycolate + O2 => glyoxylate + Hydrogen peroxide in the cytoplasm. Glycolate oxidase (EC 1.1.3.15), encoded by Paeniclostridium_sordellii_JGS444__.RAST.CDS.1920 and unknown gene.
- glyoxylate + H2O + NAD+ => 2 H+ + NADH + oxalate(2-) in the cytoplasm. Glyoxylate Oxidase, encoded by Paeniclostridium_sordellii_JGS444__.RAST.CDS.413.
- glycolate + Ubiquinone-8 => glyoxylate + Ubiquinol-8 in the cytoplasm. Glycolate oxidase (EC 1.1.3.15), encoded by unknown genes and Paeniclostridium_sordellii_JGS444__.RAST.CDS.1920.
- glycolate + Menaquinone 8 => glyoxylate + Menaquinol 8 in the cytoplasm. Glycolate oxidase (EC 1.1.3.15), encoded by unknown genes and Paeniclostridium_sordellii_JGS444__.RAST.CDS.1920.
- 2-Demethylmenaquinone 8 + glycolate => 2-Demethylmenaquinol 8 + glyoxylate in the cytoplasm. Glycolate oxidase (EC 1.1.3.15), encoded by unknown gene and Paeniclostridium_sordellii_JGS444__.RAST.CDS.1920 and unknown gene.
- H+ + (S)-lactaldehyde + NADH <=> (S)-propane-1,2-diol + NAD+ in the cytoplasm. lacaldehyde reductase (S-propane-1,2-diol forming) (EC 1.1.1.77), encoded by Paeniclostridium_sordellii_JGS444__.RAST.CDS.1235.
- L-tartrate => H2O + Oxaloacetate in the cytoplasm. L(+)-tartrate dehydratase (EC 4.2.1.32), encoded by Paeniclostridium_sordellii_JGS444__.RAST.CDS.3460 or Paeniclostridium_sordellii_JGS444__.RAST.CDS.3459.

Genes: Paeniclostridium_sordellii_JGS444__.RAST.CDS.413, Paeniclostridium_sordellii_JGS444__.RAST.CDS.1920, Paeniclostridium_sordellii_JGS444__.RAST.CDS.1235, Paeniclostridium_sordellii_JGS444__.RAST.CDS.3460, Paeniclostridium_sordellii_JGS444__.RAST.CDS.3459